# Ribosome - Abrus precatorius (Indian licorice) (part 2 of 2)
KEGG pathway aprc03010
Organism: Abrus precatorius (Indian licorice) (Eukaryotes > Plants > Eudicots > Pea family)
Projected from a reference pathway through KEGG orthologs, so not all of it need apply to this organism.

[Genes]
  113851917: 5.8S ribosomal RNA [K01986]
  113851927: 5.8S ribosomal RNA [K01986]
  113851928: 5.8S ribosomal RNA [K01986]
  113851929: 5.8S ribosomal RNA [K01986]
  113856839: 5.8S ribosomal RNA [K01986]
  113856851: 5.8S ribosomal RNA [K01986]
  113856852: 5.8S ribosomal RNA [K01986]
  113856853: 5.8S ribosomal RNA [K01986]
  113856854: 5.8S ribosomal RNA [K01986]
  113856855: 5.8S ribosomal RNA [K01986]
  113856865: 5.8S ribosomal RNA [K01986]
  113856867: 5.8S ribosomal RNA [K01986]
  113856868: 5.8S ribosomal RNA [K01986]
  113856869: 5.8S ribosomal RNA [K01986]
  113856901: 5.8S ribosomal RNA [K01986]
  113856902: 5.8S ribosomal RNA [K01986]
  113856903: 5.8S ribosomal RNA [K01986]
  113856912: 5.8S ribosomal RNA [K01986]
  113856918: 5.8S ribosomal RNA [K01986]
  113856919: 5.8S ribosomal RNA [K01986]
  113856920: 5.8S ribosomal RNA [K01986]
  113856921: 5.8S ribosomal RNA [K01986]
  113856933: 5.8S ribosomal RNA [K01986]
  113856934: 5.8S ribosomal RNA [K01986]
  113856935: 5.8S ribosomal RNA [K01986]
  113856936: 5.8S ribosomal RNA [K01986]
  113856937: 5.8S ribosomal RNA [K01986]
  113856955: 5.8S ribosomal RNA [K01986]
  113856964: 5.8S ribosomal RNA [K01986]
  113856965: 5.8S ribosomal RNA [K01986]
  113856966: 5.8S ribosomal RNA [K01986]
  113856974: 5.8S ribosomal RNA [K01986]
  113856975: 5.8S ribosomal RNA [K01986]
  113856985: 5.8S ribosomal RNA [K01986]
  113856989: 5.8S ribosomal RNA [K01986]
  113856990: 5.8S ribosomal RNA [K01986]
  113856991: 5.8S ribosomal RNA [K01986]
  113856996: 5.8S ribosomal RNA [K01986]
  113857004: 5.8S ribosomal RNA [K01986]
  113857005: 5.8S ribosomal RNA [K01986]
  113857006: 5.8S ribosomal RNA [K01986]
  113857008: 5.8S ribosomal RNA [K01986]
  113857014: 5.8S ribosomal RNA [K01986]
  113857015: 5.8S ribosomal RNA [K01986]
  113857018: 5.8S ribosomal RNA [K01986]
  113857026: 5.8S ribosomal RNA [K01986]
  113857028: 5.8S ribosomal RNA [K01986]
  113857305: 5.8S ribosomal RNA [K01986]
  113857308: 5.8S ribosomal RNA [K01986]
  113857314: 5.8S ribosomal RNA [K01986]
  113857315: 5.8S ribosomal RNA [K01986]
  113857319: 5.8S ribosomal RNA [K01986]
  113857329: 5.8S ribosomal RNA [K01986]
  113857330: 5.8S ribosomal RNA [K01986]
  113857331: 5.8S ribosomal RNA [K01986]
  113857332: 5.8S ribosomal RNA [K01986]
  113857334: 5.8S ribosomal RNA [K01986]
  113857335: 5.8S ribosomal RNA [K01986]
  113857345: 5.8S ribosomal RNA [K01986]
  113857350: 5.8S ribosomal RNA [K01986]
  113857351: 5.8S ribosomal RNA [K01986]
  113857352: 5.8S ribosomal RNA [K01986]
  113860580: 5.8S ribosomal RNA [K01986]
  113860840: 5.8S ribosomal RNA [K01986]
  113860848: 5.8S ribosomal RNA [K01986]
  113860856: 5.8S ribosomal RNA [K01986]
  113860863: 5.8S ribosomal RNA [K01986]
  113860866: 5.8S ribosomal RNA [K01986]
  113860871: 5.8S ribosomal RNA [K01986]
  113860874: 5.8S ribosomal RNA [K01986]
  113860885: 5.8S ribosomal RNA [K01986]
  113860890: 5.8S ribosomal RNA [K01986]
  113860897: 5.8S ribosomal RNA [K01986]
  113860902: 5.8S ribosomal RNA [K01986]
  113860906: 5.8S ribosomal RNA [K01986]
  113860910: 5.8S ribosomal RNA [K01986]
  113860917: 5.8S ribosomal RNA [K01986]
  113860918: 5.8S ribosomal RNA [K01986]
  113860923: 5.8S ribosomal RNA [K01986]
  113860929: 5.8S ribosomal RNA [K01986]
  113860937: 5.8S ribosomal RNA [K01986]
  113860939: 5.8S ribosomal RNA [K01986]
  113860946: 5.8S ribosomal RNA [K01986]
  113860954: 5.8S ribosomal RNA [K01986]
  113860959: 5.8S ribosomal RNA [K01986]
  113860966: 5.8S ribosomal RNA [K01986]
  113860972: 5.8S ribosomal RNA [K01986]
  113860975: 5.8S ribosomal RNA [K01986]
  113860982: 5.8S ribosomal RNA [K01986]
  113860989: 5.8S ribosomal RNA [K01986]
  113860998: 5.8S ribosomal RNA [K01986]
  113861006: 5.8S ribosomal RNA [K01986]
  113861013: 5.8S ribosomal RNA [K01986]
  113861019: 5.8S ribosomal RNA [K01986]
  113861023: 5.8S ribosomal RNA [K01986]
  113861027: 5.8S ribosomal RNA [K01986]
  113861033: 5.8S ribosomal RNA [K01986]
  113861040: 5.8S ribosomal RNA [K01986]
  113861045: 5.8S ribosomal RNA [K01986]
  113861051: 5.8S ribosomal RNA [K01986]
  113861064: 5.8S ribosomal RNA [K01986]
  113861069: 5.8S ribosomal RNA [K01986]
  113861075: 5.8S ribosomal RNA [K01986]
  113861082: 5.8S ribosomal RNA [K01986]
  113861085: 5.8S ribosomal RNA [K01986]
  113861092: 5.8S ribosomal RNA [K01986]
  113861097: 5.8S ribosomal RNA [K01986]
  113861103: 5.8S ribosomal RNA [K01986]
  113861108: 5.8S ribosomal RNA [K01986]
  113861114: 5.8S ribosomal RNA [K01986]
  113861128: 5.8S ribosomal RNA [K01986]
  113861135: 5.8S ribosomal RNA [K01986]
  113861144: 5.8S ribosomal RNA [K01986]
  113861149: 5.8S ribosomal RNA [K01986]
  113861154: 5.8S ribosomal RNA [K01986]
  113861159: 5.8S ribosomal RNA [K01986]
  113861163: 5.8S ribosomal RNA [K01986]
  113861167: 5.8S ribosomal RNA [K01986]
  113861169: 5.8S ribosomal RNA [K01986]
  113861175: 5.8S ribosomal RNA [K01986]
  113861183: 5.8S ribosomal RNA [K01986]
  113861185: 5.8S ribosomal RNA [K01986]
  113861189: 5.8S ribosomal RNA [K01986]
  113861194: 5.8S ribosomal RNA [K01986]
  113861201: 5.8S ribosomal RNA [K01986]
  113861204: 5.8S ribosomal RNA [K01986]
  113861209: 5.8S ribosomal RNA [K01986]
  113861213: 5.8S ribosomal RNA [K01986]
  113861218: 5.8S ribosomal RNA [K01986]
  113861222: 5.8S ribosomal RNA [K01986]
  113861230: 5.8S ribosomal RNA [K01986]
  113861235: 5.8S ribosomal RNA [K01986]
  113861240: 5.8S ribosomal RNA [K01986]
  113861244: 5.8S ribosomal RNA [K01986]
  113861248: 5.8S ribosomal RNA [K01986]
  113861253: 5.8S ribosomal RNA [K01986]
  113861258: 5.8S ribosomal RNA [K01986]
  113861265: 5.8S ribosomal RNA [K01986]
  113861269: 5.8S ribosomal RNA [K01986]
  113861273: 5.8S ribosomal RNA [K01986]
  113861285: 5.8S ribosomal RNA [K01986]
  113861288: 5.8S ribosomal RNA [K01986]
  113861291: 5.8S ribosomal RNA [K01986]
  113861296: 5.8S ribosomal RNA [K01986]
  113861301: 5.8S ribosomal RNA [K01986]
  113861305: 5.8S ribosomal RNA [K01986]
  113861311: 5.8S ribosomal RNA [K01986]
  113861315: 5.8S ribosomal RNA [K01986]
  113861320: 5.8S ribosomal RNA [K01986]
  113861324: 5.8S ribosomal RNA [K01986]
  113861332: 5.8S ribosomal RNA [K01986]
  113861337: 5.8S ribosomal RNA [K01986]
  113861342: 5.8S ribosomal RNA [K01986]
  113861348: 5.8S ribosomal RNA [K01986]
  113861354: 5.8S ribosomal RNA [K01986]
  113861358: 5.8S ribosomal RNA [K01986]
  113861363: 5.8S ribosomal RNA [K01986]
  113861366: 5.8S ribosomal RNA [K01986]
  113861372: 5.8S ribosomal RNA [K01986]
  113861379: 5.8S ribosomal RNA [K01986]
  113861386: 5.8S ribosomal RNA [K01986]
  113861391: 5.8S ribosomal RNA [K01986]
  113861394: 5.8S ribosomal RNA [K01986]
  113861399: 5.8S ribosomal RNA [K01986]
  113861405: 5.8S ribosomal RNA [K01986]
  113861419: 5.8S ribosomal RNA [K01986]
  113861425: 5.8S ribosomal RNA [K01986]
  113861431: 5.8S ribosomal RNA [K01986]
  113861435: 5.8S ribosomal RNA [K01986]
  113861441: 5.8S ribosomal RNA [K01986]
  113861451: 5.8S ribosomal RNA [K01986]
  113861456: 5.8S ribosomal RNA [K01986]
  113861460: 5.8S ribosomal RNA [K01986]
  113861465: 5.8S ribosomal RNA [K01986]
  113861471: 5.8S ribosomal RNA [K01986]
  113861475: 5.8S ribosomal RNA [K01986]
  113861480: 5.8S ribosomal RNA [K01986]
  113861484: 5.8S ribosomal RNA [K01986]
  113861487: 5.8S ribosomal RNA [K01986]
  113861493: 5.8S ribosomal RNA [K01986]
  113861503: 5.8S ribosomal RNA [K01986]
  113861508: 5.8S ribosomal RNA [K01986]
  113861513: 5.8S ribosomal RNA [K01986]
  113861518: 5.8S ribosomal RNA [K01986]
  113861523: 5.8S ribosomal RNA [K01986]
  113861525: 5.8S ribosomal RNA [K01986]
  113861531: 5.8S ribosomal RNA [K01986]
  113861535: 5.8S ribosomal RNA [K01986]
  113861540: 5.8S ribosomal RNA [K01986]
  113861547: 5.8S ribosomal RNA [K01986]
  113861551: 5.8S ribosomal RNA [K01986]
  113861555: 5.8S ribosomal RNA [K01986]
  113864207: 5.8S ribosomal RNA [K01986]
  113864218: 5.8S ribosomal RNA [K01986]
  113864219: 5.8S ribosomal RNA [K01986]
  113864220: 5.8S ribosomal RNA [K01986]
  113864221: 5.8S ribosomal RNA [K01986]
  113864227: 5.8S ribosomal RNA [K01986]
  113864228: 5.8S ribosomal RNA [K01986]
  113864238: 5.8S ribosomal RNA [K01986]
  113864242: 5.8S ribosomal RNA [K01986]
  113864243: 5.8S ribosomal RNA [K01986]
  113864244: 5.8S ribosomal RNA [K01986]
  113864249: 5.8S ribosomal RNA [K01986]
  113864259: 5.8S ribosomal RNA [K01986]
  113864260: 5.8S ribosomal RNA [K01986]
  113864261: 5.8S ribosomal RNA [K01986]
  113864263: 5.8S ribosomal RNA [K01986]
  113864268: 5.8S ribosomal RNA [K01986]
  113864269: 5.8S ribosomal RNA [K01986]
  113866503: 5.8S ribosomal RNA [K01986]
  113868324: 5.8S ribosomal RNA [K01986]
  113868326: 5.8S ribosomal RNA [K01986]
  113868330: 5.8S ribosomal RNA [K01986]
  113868331: 5.8S ribosomal RNA [K01986]
  113868342: 5.8S ribosomal RNA [K01986]
  113868346: 5.8S ribosomal RNA [K01986]
  113868347: 5.8S ribosomal RNA [K01986]
  113868348: 5.8S ribosomal RNA [K01986]
  113868352: 5.8S ribosomal RNA [K01986]
  113868354: 5.8S ribosomal RNA [K01986]
  113870644: 5.8S ribosomal RNA [K01986]
  113870645: 5.8S ribosomal RNA [K01986]
  113870646: 5.8S ribosomal RNA [K01986]
  113870647: 5.8S ribosomal RNA [K01986]
  113870648: 5.8S ribosomal RNA [K01986]
  113870649: 5.8S ribosomal RNA [K01986]
  113870650: 5.8S ribosomal RNA [K01986]
  113870651: 5.8S ribosomal RNA [K01986]
  113870652: 5.8S ribosomal RNA [K01986]
  113870653: 5.8S ribosomal RNA [K01986]
  113870655: 5.8S ribosomal RNA [K01986]
  113870666: 5.8S ribosomal RNA [K01986]
  113870677: 5.8S ribosomal RNA [K01986]
  113870685: 5.8S ribosomal RNA [K01986]
  113870693: 5.8S ribosomal RNA [K01986]
  113870697: 5.8S ribosomal RNA [K01986]
  113874081: 5.8S ribosomal RNA [K01986]
  113874082: 5.8S ribosomal RNA [K01986]
  rrn16 (54634423): 16S ribosomal RNA [K26195]
  rrn16 (54634452): 16S ribosomal RNA [K26195]
  rrn23 (54634426): 23S ribosomal RNA [K26196]
  rrn23 (54634449): 23S ribosomal RNA [K26196]
  rrn5 (54634428): 5S ribosomal RNA [K28351]
  rrn5 (54634447): 5S ribosomal RNA [K28351]
  rrn4.5 (54634427): 4.5S ribosomal RNA [K01984]
  rrn4.5 (54634448): 4.5S ribosomal RNA [K01984]
  113849345: 40S ribosomal protein SA [K02998]
  113854788: 40S ribosomal protein SA-like isoform X1 [K02998]
  113848404: 40S ribosomal protein S2-4-like [K02981]
  113855194: 40S ribosomal protein S2-4-like [K02981]
  113867136: 40S ribosomal protein S3-3 [K02985]
  113867374: 40S ribosomal protein S3-3-like [K02985]
  113872310: 40S ribosomal protein S3-3-like [K02985]
  113868391: 40S ribosomal protein S3a [K02984]
  113873676: 40S ribosomal protein S3a-like isoform X1 [K02984]
  113846342: 40S ribosomal protein S4-2 isoform X1 [K02987]
  113861410: 40S ribosomal protein S4-3-like isoform X1 [K02987]
  113864679: 40S ribosomal protein S4-2-like [K02987]
  113862983: 40S ribosomal protein S5-like [K02989]
  113870879: 40S ribosomal protein S5 [K02989]
  113849183: 40S ribosomal protein S6-like [K02991]
  113849189: 40S ribosomal protein S6-like [K02991]
  113857815: 40S ribosomal protein S6-like [K02991]
  113870440: 40S ribosomal protein S6 isoform X1 [K02991]
  113854498: 40S ribosomal protein S7 [K02993]
  113867497: 40S ribosomal protein S7-like [K02993]
  113868078: 40S ribosomal protein S7-like [K02993]
  113849414: 40S ribosomal protein S8-like [K02995]
  113849448: 40S ribosomal protein S8-like [K02995]
  113854381: 40S ribosomal protein S8-like [K02995]
  113846704: 40S ribosomal protein S9-2-like [K02997]
  113873265: 40S ribosomal protein S9-2 [K02997]
  113868698: 40S ribosomal protein S10-1-like [K02947]
  113846908: 40S ribosomal protein S11-like [K02949]
  113854842: 40S ribosomal protein S11 [K02949]
  113858420: 40S ribosomal protein S11 [K02949]
  113856123: 40S ribosomal protein S12-like [K02951]
  113857209: 40S ribosomal protein S12-like [K02951]
  113849806: 40S ribosomal protein S13-like [K02953]
  113849881: 40S ribosomal protein S13 [K02953]
  113869429: 40S ribosomal protein S13-like [K02953]
  113850325: 40S ribosomal protein S14 [K02955]
  113858666: 40S ribosomal protein S14-like [K02955]
  113859916: 40S ribosomal protein S14-like [K02955]
  113854831: 40S ribosomal protein S15-4 isoform X1 [K02958]
  113872465: 40S ribosomal protein S15-4-like isoform X1 [K02958]
  113847266: 40S ribosomal protein S15a-1 [K02957]
  113848056: 40S ribosomal protein S15a-5 [K02957]
  113855771: 40S ribosomal protein S15a-5-like [K02957]
  113863672: 40S ribosomal protein S15a-1 [K02957]
  113869617: 40S ribosomal protein S15a-1 [K02957]
  113872834: 40S ribosomal protein S15a-1-like [K02957]
  113855009: 40S ribosomal protein S16 [K02960]
  113857178: 40S ribosomal protein S16-like [K02960]
  113860245: 40S ribosomal protein S16-like [K02960]
  113858611: 40S ribosomal protein S17-4-like [K02962]
  113872976: 40S ribosomal protein S17-like [K02962]
  113870779: 40S ribosomal protein S18-like [K02964]
  113871022: 40S ribosomal protein S18 [K02964]
  113871095: 40S ribosomal protein S18-like [K02964]
  113855196: 40S ribosomal protein S19-1-like [K02966]
  113864477: 40S ribosomal protein S19-1-like [K02966]
  113867655: 40S ribosomal protein S19-1 [K02966]
  113862896: 40S ribosomal protein S20-2 [K02969]
  113864336: 40S ribosomal protein S20-2-like [K02969]
  113865383: 40S ribosomal protein S20-2-like [K02969]
  113848233: 40S ribosomal protein S21 [K02971]
  113852881: 40S ribosomal protein S21 [K02971]
  113858816: 40S ribosomal protein S23 [K02973]
  113862804: 40S ribosomal protein S23 [K02973]
  113872937: 40S ribosomal protein S23 [K02973]
  113861274: 40S ribosomal protein S24-1 [K02974]
  113871039: 40S ribosomal protein S24-1-like [K02974]
  113864958: 40S ribosomal protein S25-2 [K02975]
  113865334: 40S ribosomal protein S25 [K02975]
  113852774: 40S ribosomal protein S26-2-like [K02976]
  113863595: 40S ribosomal protein S26-2 [K02976]
  113865568: 40S ribosomal protein S26-2-like [K02976]
  113859518: 40S ribosomal protein S27-2-like [K02978]
  113866904: 40S ribosomal protein S27-2-like [K02978]
  113867683: 40S ribosomal protein S27-2 [K02978]
  113868739: ubiquitin-40S ribosomal protein S27a [K02977]
  113872080: ubiquitin-40S ribosomal protein S27a-like [K02977]
  113847936: 40S ribosomal protein S28-like [K02979]
  113870881: 40S ribosomal protein S28 [K02979]
  113870882: 40S ribosomal protein S28-like [K02979]
  113869858: 40S ribosomal protein S29 [K02980]
  113873593: 40S ribosomal protein S29 [K02980]
  113851332: 40S ribosomal protein S30 [K02983]
  113869788: 40S ribosomal protein S30 [K02983]
  113854869: guanine nucleotide-binding protein subunit beta-like protein [K14753]
  113846640: 30S ribosomal protein S1, chloroplastic [K02945]
  113865199: 30S ribosomal protein S1, chloroplastic-like [K02945]
  113867219: uncharacterized protein LOC113867219 isoform X1 [K02945]
  113867223: uncharacterized protein LOC113867223 isoform X1 [K02945]
  113872347: uncharacterized protein LOC113872347 [K02945]
  rps2 (54634529): ribosomal protein S2 [K02967]
  113847860: LOW QUALITY PROTEIN: uncharacterized protein LOC113847860 [K02982]
  113847944: uncharacterized protein LOC113847944 [K02982]
  113848035: uncharacterized protein LOC113848035 [K02982]
  113848124: uncharacterized protein LOC113848124 [K02982]
  113853026: uncharacterized protein LOC113853026 [K02982]
  113853217: uncharacterized protein LOC113853217 [K02982]
  113853225: uncharacterized protein LOC113853225 [K02982]
  113857540: uncharacterized protein LOC113857540 [K02982]
  113857762: uncharacterized protein LOC113857762 [K02982]
  113859558: uncharacterized protein LOC113859558 [K02982]
  113859638: uncharacterized protein LOC113859638 [K02982]
  113859739: uncharacterized protein LOC113859739 [K02982]
  113864381: uncharacterized protein LOC113864381 [K02982]
  rps3 (54634413): ribosomal protein S3 [K02982]
  rps4 (54634477): ribosomal protein S4 [K02986]
  113858199: 30S ribosomal protein S5, chloroplastic isoform X1 [K02988]
  113864830: uncharacterized protein LOC113864830 [K02988]
  113855055: 30S ribosomal protein S6 alpha, chloroplastic [K02990]
  113857932: 30S ribosomal protein S6 alpha, chloroplastic-like [K02990]
  113867898: uncharacterized protein LOC113867898 [K02990]
  113862255: 30S ribosomal protein S7, plastid-like [K02992]
  rps7 (54634421): ribosomal protein S7 [K02992]
  rps7 (54634454): ribosomal protein S7 [K02992]
  rps8 (54634410): ribosomal protein S8 [K02994]
  113846918: 30S ribosomal protein S9, chloroplastic [K02996]
  113869454: 30S ribosomal protein S9, mitochondrial [K02996]
  113854672: 30S ribosomal protein S10, chloroplastic [K02946]
  113874284: uncharacterized protein LOC113874284 [K02948]
  rps11 (54634408): ribosomal protein S11 [K02948]
  113851972: uncharacterized protein LOC113851972 [K02950]
  rps12 (54634503): ribosomal protein S12 [K02950]
  rps12 (54634525): ribosomal protein S12 [K02950]
  113851338: small ribosomal subunit protein S13, mitochondrial [K02952]
  113867150: 30S ribosomal protein S13, chloroplastic [K02952]
  rps14 (54634511): ribosomal protein S14 [K02954]
  rps15 (54634443): ribosomal protein S15 [K02956]
  113852617: 30S ribosomal protein S16-2, chloroplastic/mitochondrial [K02959]
  113871206: 30S ribosomal protein S16-1, chloroplastic-like [K02959]
  rps16 (54634485): ribosomal protein S16 [K02959]
  113850526: uncharacterized protein LOC113850526 [K02961]
  113855182: 30S ribosomal protein S17, chloroplastic isoform X1 [K02961]
  rps18 (54634501): ribosomal protein S18 [K02963]
  113850364: uncharacterized protein LOC113850364 [K02965]
  rps19 (54634414): ribosomal protein S19 [K02965]
  113865300: 30S ribosomal protein S20, chloroplastic [K02968]
  113859687: uncharacterized protein LOC113859687 [K02970]
  113863593: uncharacterized protein LOC113863593 [K02970]
  113869686: uncharacterized protein LOC113869686 [K17402]
  113850241: 28S ribosomal protein S29, mitochondrial [K17408]
  113851371: 28S ribosomal protein S33, mitochondrial [K17411]
  113854920: uncharacterized protein LOC113854920 [K17413]
  113867746: uncharacterized protein LOC113867746 [K27351]
  113855117: 30S ribosomal protein 2, chloroplastic [K28431]
  113863048: 30S ribosomal protein 3, chloroplastic-like [K19032]
  113849850: 30S ribosomal protein S31, chloroplastic-like [K19033]
  113850499: 30S ribosomal protein S31, chloroplastic-like [K19033]
  113865728: 30S ribosomal protein S31, mitochondrial [K19033]
  113857534: 60S ribosomal protein L3 isoform X1 [K02925]
  113859961: 60S ribosomal protein L3-1-like [K02925]
  113871006: 60S ribosomal protein L3-1 isoform X1 [K02925]
  113862937: 60S ribosomal protein L4-like isoform X1 [K02930]
  113872010: 60S ribosomal protein L4 isoform X1 [K02930]
  113849655: 60S ribosomal protein L5-like isoform X1 [K02932]
  113849656: 60S ribosomal protein L5 isoform X1 [K02932]
  113864960: 60S ribosomal protein L5-like [K02932]
  113845817: 60S ribosomal protein L6-like [K02934]
  113846906: 60S ribosomal protein L6-like [K02934]
  113865189: 60S ribosomal protein L6-like isoform X1 [K02934]
  113872374: 60S ribosomal protein L6-like [K02934]
  113845896: 60S ribosomal protein L7-4-like [K02937]
  113850673: uncharacterized protein LOC113850673 [K02937]
  113857042: 60S ribosomal protein L7-2 [K02937]
  113861212: 60S ribosomal protein L7-1 isoform X1 [K02937]
  113864993: 60S ribosomal protein L7a-1 [K02936]
  113872576: 60S ribosomal protein L7a-1-like [K02936]
  113858189: 60S ribosomal protein L8-1 [K02938]
  113868981: 60S ribosomal protein L8-1 [K02938]
  113872398: 60S ribosomal protein L8-3-like [K02938]
  113846977: 60S ribosomal protein L9-like [K02940]
  113849344: 60S ribosomal protein L9 [K02940]
  113846623: 60S ribosomal protein L10-like [K02866]
  113849162: 60S ribosomal protein L10-like isoform X1 [K02866]
  113849335: 60S ribosomal protein L10-like isoform X1 [K02866]
  113874788: 60S ribosomal protein L10 [K02866]
  113849597: 60S ribosomal protein L10a-like [K02865]
  113854771: 60S ribosomal protein L10a [K02865]
  113854716: 60S ribosomal protein L11 [K02868]
  113858022: 60S ribosomal protein L11 [K02868]
  113864972: 60S ribosomal protein L11 [K02868]
  113856053: 60S ribosomal protein L12 [K02870]
  113858626: 60S ribosomal protein L12-like [K02870]
  113858028: 60S ribosomal protein L13-1-like [K02873]
  113868879: 60S ribosomal protein L13-1 [K02873]
  113849336: 60S ribosomal protein L13a-4 [K02872]
  113862653: 60S ribosomal protein L13a-4-like isoform X1 [K02872]
  113872957: probable 60S ribosomal protein L14 [K02875]
  113872980: probable 60S ribosomal protein L14 [K02875]
  113849802: 60S ribosomal protein L15-1-like [K02877]
  113868432: 60S ribosomal protein L15-1 [K02877]
  113849876: 60S ribosomal protein L17-2 [K02880]
  113854779: 60S ribosomal protein L17-2 [K02880]
  113861651: 60S ribosomal protein L18 [K02883]
  113863765: 60S ribosomal protein L18-like [K02883]
  113872561: 60S ribosomal protein L18-3 [K02883]
  113855185: 60S ribosomal protein L18a-like protein [K02882]
  113865044: 60S ribosomal protein L18a isoform X1 [K02882]
  113872448: 60S ribosomal protein L18a-2 isoform X1 [K02882]
  113861529: 60S ribosomal protein L19-1-like [K02885]
  113861783: 60S ribosomal protein L19-1 isoform X1 [K02885]
  113872134: 60S ribosomal protein L19-1-like [K02885]
  113873806: 60S ribosomal protein L19-1-like [K02885]
  113863041: 60S ribosomal protein L21-1 [K02889]
  113863114: 60S ribosomal protein L21-2-like [K02889]
  113863045: 60S ribosomal protein L22-2 [K02891]
  113870979: 60S ribosomal protein L22-2-like isoform X1 [K02891]
  113872542: 60S ribosomal protein L22-2-like [K02891]
  113863069: 60S ribosomal protein L23 [K02894]
  113871046: 60S ribosomal protein L23 [K02894]
  113855053: 60S ribosomal protein L23a [K02893]
  113858226: 60S ribosomal protein L23a-like [K02893]
  113862699: 60S ribosomal protein L23a-1-like [K02893]
  113854988: probable ribosome biogenesis protein RLP24 [K02896]
  113859227: probable ribosome biogenesis protein RLP24 [K02896]
  113862894: 60S ribosomal protein L24 [K02896]
  113872740: 60S ribosomal protein L24-like [K02896]
  113852615: 60S ribosomal protein L26-1 [K02898]
  113868675: 60S ribosomal protein L26-1-like [K02898]
  113852432: 60S ribosomal protein L27-like [K02901]
  113852474: 60S ribosomal protein L27-like [K02901]
  113857902: 60S ribosomal protein L27 [K02901]
  113845935: 60S ribosomal protein L27a-3-like isoform X1 [K02900]
  113845936: 60S ribosomal protein L27a-3-like isoform X1 [K02900]
  113869227: 60S ribosomal protein L27a-3 isoform X1 [K02900]
  113850174: 60S ribosomal protein L28-2-like [K02903]
  113854819: 60S ribosomal protein L28-2-like [K02903]
  113847961: 60S ribosomal protein L29-1 [K02905]
  113852950: 60S ribosomal protein L29-1-like [K02905]
  113861161: 60S ribosomal protein L30 isoform X1 [K02908]
  113867009: 60S ribosomal protein L30-like [K02908]
  113856102: 60S ribosomal protein L31 isoform X1 [K02910]
  113867427: 60S ribosomal protein L31 [K02910]
  113849569: 60S ribosomal protein L32-1-like [K02912]
  113850156: 60S ribosomal protein L32-1 [K02912]
  113859284: 60S ribosomal protein L32-1-like [K02912]
  113858003: 60S ribosomal protein L34-like [K02915]
  113862812: 60S ribosomal protein L34 [K02915]
  113868839: 60S ribosomal protein L34-like [K02915]
  113855385: 60S ribosomal protein L35-like [K02918]
  113858906: 60S ribosomal protein L35-like [K02918]
  113870813: 60S ribosomal protein L35 [K02918]
  113872291: 60S ribosomal protein L35-like [K02918]
  113846152: 60S ribosomal protein L35a-3-like [K02917]
  113857575: 60S ribosomal protein L35a-1 [K02917]
  113867569: 60S ribosomal protein L36-3-like isoform X1 [K02920]
  113867799: 60S ribosomal protein L36-3-like isoform X1 [K02920]
  113872827: 60S ribosomal protein L36-3-like isoform X1 [K02920]
  113856555: 60S ribosomal protein L37-3 [K02922]
  113857197: 60S ribosomal protein L37-3-like [K02922]
  113865718: 60S ribosomal protein L37-1-like [K02922]
  113850043: 60S ribosomal protein L37a [K02921]
  113850319: 60S ribosomal protein L37a [K02921]
  113869625: 60S ribosomal protein L37a [K02921]
  113852883: 60S ribosomal protein L38-like [K02923]
  113855318: 60S ribosomal protein L38 [K02923]
  113864486: 60S ribosomal protein L38-like isoform X1 [K02923]
  113846673: 60S ribosomal protein L39 [K02924]
  113852919: 60S ribosomal protein L39 [K02924]
  113865743: 60S ribosomal protein L39 [K02924]
  113860948: ubiquitin-60S ribosomal protein L40 [K02927]
  113867056: ubiquitin-60S ribosomal protein L40-like [K02927]
  113852824: 60S ribosomal protein L44 [K02929]
  113858313: 60S ribosomal protein L44 [K02929]
  113854984: 60S acidic ribosomal protein P0-like isoform X1 [K02941]
  113856239: 60S acidic ribosomal protein P0-like [K02941]
  113872113: 60S acidic ribosomal protein P0 isoform X1 [K02941]
  113852652: 60S acidic ribosomal protein P1 [K02942]
  113860734: 60S acidic ribosomal protein P1-like [K02942]
  113854152: 60S acidic ribosomal protein P2-2-like [K02943]
  113862988: 60S acidic ribosomal protein P2-2-like isoform X1 [K02943]
  113872862: 60S acidic ribosomal protein P2-2-like [K02943]
  113851432: 60S acidic ribosomal protein P3-like [K28397]
  113873206: 60S acidic ribosomal protein P3-like [K28397]
  113864751: 50S ribosomal protein L1, chloroplastic isoform X1 [K02863]
  113852671: uncharacterized protein LOC113852671 [K02886]
  rpl2 (54634415): ribosomal protein L2 [K02886]
  rpl2 (54634460): ribosomal protein L2 [K02886]
  113853825: 50S ribosomal protein L3-2, chloroplastic [K02906]
  113864812: 50S ribosomal protein L3, chloroplastic [K02906]
  113849471: 50S ribosomal protein L4, chloroplastic [K02926]
  113852496: uncharacterized protein LOC113852496 isoform X1 [K02926]
  113861850: 50S ribosomal protein L5, chloroplastic [K02931]
  113867498: 50S ribosomal protein L6, chloroplastic [K02933]
  113873276: uncharacterized protein LOC113873276 [K02933]
  113858425: 50S ribosomal protein L9, chloroplastic [K02939]
  113863374: uncharacterized protein LOC113863374 [K02939]
  113846163: 50S ribosomal protein L10, chloroplastic-like [K02864]
  113857137: 50S ribosomal protein L11, chloroplastic [K02867]
  113873594: 54S ribosomal protein L19, mitochondrial [K02867]
  113847182: 50S ribosomal protein L12, chloroplastic-like [K02935]
  113852514: uncharacterized protein LOC113852514 isoform X1 [K02935]
  113853064: uncharacterized protein LOC113853064 [K02935]
  113855217: uncharacterized protein LOC113855217 [K02935]
  113857268: uncharacterized protein LOC113857268 [K02935]
  113858695: uncharacterized protein LOC113858695 [K02935]
  113864729: 50S ribosomal protein L13, chloroplastic [K02871]
  113867003: uncharacterized protein LOC113867003 [K02871]
  113849167: uncharacterized protein LOC113849167 [K02874]
  113853522: uncharacterized protein LOC113853522 [K02874]
  113855122: 50S ribosomal protein HLP, mitochondrial [K02874]
  113855926: uncharacterized protein LOC113855926 [K02874]
  113856995: uncharacterized protein LOC113856995 [K02874]
  113860577: uncharacterized protein LOC113860577 [K02874]
  113870691: uncharacterized protein LOC113870691 [K02874]
  rpl14 (54634411): ribosomal protein L14 [K02874]
  113855412: uncharacterized protein LOC113855412 [K02876]
  113872018: 50S ribosomal protein L15, chloroplastic isoform X1 [K02876]
  113866344: uncharacterized protein LOC113866344 [K02878]
  rpl16 (54634412): ribosomal protein L16 [K02878]
  113850018: 50S ribosomal protein L17, chloroplastic isoform X1 [K02879]
  113852407: uncharacterized protein LOC113852407 isoform X1 [K02879]
  113852590: 50S ribosomal protein L18, chloroplastic-like [K02881]
  113865684: uncharacterized protein LOC113865684 [K02881]
  113869096: uncharacterized protein LOC113869096 [K02881]
  113853834: 50S ribosomal protein L19-1, chloroplastic-like [K02884]
  113856124: 50S ribosomal protein L19, chloroplastic-like [K02884]
  113869001: 50S ribosomal protein L19-2, chloroplastic-like isoform X1 [K02884]
  113846308: uncharacterized protein LOC113846308 [K02887]
  113874373: LOW QUALITY PROTEIN: uncharacterized protein LOC113874373 [K02887]
  rpl20 (54634502): ribosomal protein L20 [K02887]
  113858912: 50S ribosomal protein L21, mitochondrial [K02888]
  113872094: 50S ribosomal protein L21, chloroplastic [K02888]
  113862861: uncharacterized protein LOC113862861 [K02890]
  113867363: 50S ribosomal protein L22, chloroplastic-like [K02890]
  113851464: uncharacterized protein LOC113851464 [K02892]
  113871573: uncharacterized protein LOC113871573 [K02892]
  rpl23 (54634416): ribosomal protein L23 [K02892]
  rpl23 (54634459): ribosomal protein L23 [K02892]
  113847640: uncharacterized protein LOC113847640 [K02895]
  113854668: 50S ribosomal protein L24, chloroplastic [K02895]
  113858809: uncharacterized protein LOC113858809 isoform X1 [K02897]
  113860927: uncharacterized protein LOC113860927 [K02897]
  113846146: uncharacterized protein LOC113846146 [K02899]
  113855076: 50S ribosomal protein L27, chloroplastic isoform X1 [K02899]
  113857562: 54S ribosomal protein L24, mitochondrial [K02902]
  113873173: 50S ribosomal protein L28, chloroplastic isoform X1 [K02902]
  113872650: 50S ribosomal protein L29, chloroplastic [K02904]
  113846120: uncharacterized protein LOC113846120 [K02907]
  113847545: 50S ribosomal protein L31, chloroplastic [K02909]
  113858867: uncharacterized protein LOC113858867 [K02911]
  113859951: uncharacterized protein LOC113859951 [K02911]
  rpl32 (54634433): ribosomal protein L32 [K02911]
  113846350: uncharacterized protein LOC113846350 [K02913]
  113848211: uncharacterized protein LOC113848211 [K02913]
  rpl33 (54634500): ribosomal protein L33 [K02913]
  113849048: 50S ribosomal protein L34, chloroplastic [K02914]
  113850462: uncharacterized protein LOC113850462 isoform X1 [K02914]
  113847024: 50S ribosomal protein L35, chloroplastic [K02916]
  113847919: uncharacterized protein LOC113847919 [K02919]
  rpl36 (54634409): ribosomal protein L36 [K02919]
  113863529: 39S ribosomal protein L41-A, mitochondrial-like [K17422]
  113850085: 54S ribosomal protein L51, mitochondrial-like [K17424]
  113859014: 54S ribosomal protein L51, mitochondrial-like [K17424]
  113873362: uncharacterized protein LOC113873362 [K17426]
  113850256: 39S ribosomal protein L46, mitochondrial isoform X1 [K17427]
  113852820: 39S ribosomal protein L47, mitochondrial [K17428]
  113865879: uncharacterized protein LOC113865879 [K17434]
  113867909: 54S ribosomal protein L37, mitochondrial-like [K17435]
  113863185: 50S ribosomal protein 5, chloroplastic [K19034]
  113866180: 50S ribosomal protein 6, chloroplastic [K19035]
